7-cyano-7-deazaguanine biosynthesis in Pasteurella dagmatis ATCC 43325

Class: Purine metabolism. Proteins placed by automatic annotation (unreviewed entries).

Member: 6-carboxytetrahydropterin synthase (EC 4.1.2.50). Genes: queD (HMPREF0621_1759, C9PRY5)
  7,8-dihydroneopterin 3'-triphosphate + H2O = 6-carboxy-5,6,7,8-tetrahydropterin + triphosphate + acetaldehyde + 2 H(+) [RHEA:27966]
Member: 7-carboxy-7-deazaguanine synthase (EC 4.3.99.3). Genes: queE (HMPREF0621_1760, C9PRY6)
  6-carboxy-5,6,7,8-tetrahydropterin + H(+) = 7-carboxy-7-carbaguanine + NH4(+) [RHEA:27974]
Member: 7-cyano-7-deazaguanine synthase (EC 6.3.4.20). Genes: exsB (HMPREF0621_1758, C9PRY4)
  7-carboxy-7-carbaguanine + NH4(+) + 2 ATP = 7-cyano-7-carbaguanine + 2 AMP + 2 diphosphate + 2 H(+) [RHEA:27982]
